Organism: Secale cereale
Source: MapMan bin assignment (PLAZA 5.0)

Histone methylase (1):
GWHGASIY007632

Calcium sensor (1):
GWHGASIY033039

MapMan bin: External stimuli response > drought > stomatal closure signalling
Identifier: 26.5.1
Parent bin: External stimuli response > drought
Child terms with annotated genes: External stimuli response > drought > stomatal closure signalling > histone methylase (CAU1/PRMT5) (1); External stimuli response > drought > stomatal closure signalling > calcium sensor (CAS) (1)
